One subsystem of EMBL GEMs Oleiagrimonas soli 3 5X, a genome-scale metabolic model of Oleiagrimonas soli 3 5X: 3 reactions and 1 gene.
The model file names no subsystems; reactions are grouped by the subsystem or pathway that their identifiers have in BiGG, VMH, KEGG or MetaCyc, so a group may be only a fragment of its pathway.

reaction | equation | compartment | EC | gene rule | PMID
Dihydroneopterin aldolase | Dihydroneopterin → Glycolaldehyde + 2 Amino 4 hydroxy 6 hydroxymethyl 7 8 dihydropteridine | cytosol | - | - | -
Dihydropteroate synthase | 4-Aminobenzoate + 2 Amino 4 hydroxy 6 hydroxymethyl 7 8 dihydropteridine → Dihydropteroate + H2O | cytosol | - | WP_043103412.1 | -
PABB | Chorismate + Ammonium → 4-amino-4-deoxychorismate + H2O | cytosol | 2.6.1.85 | - | -

Subsystem: Folate biosynthesis